Organism: Zea mays
Source: MapMan bin assignment (PLAZA 5.0)

Genes assigned to this bin (6):
- Zm00001eb010350
- LOC100193087 (uncharacterized LOC100193087)
- Zm00001eb397120
- LOC100283769 (signal recognition particle receptor beta subunit)
- Zm00001eb089870
- Zm00001eb022020

MapMan bin: Protein translocation > endoplasmic reticulum > co-translational insertion system > SRP (signal recognition particle) receptor complex > component SR-beta
Identifier: 23.3.1.2.2
Parent bin: Protein translocation > endoplasmic reticulum > co-translational insertion system > SRP (signal recognition particle) receptor complex
